Pathway: N-Glycan biosynthesis - Ruditapes philippinarum (Manila clam)
KEGG pathway rphi00510
Organism: Ruditapes philippinarum (Manila clam) (Eukaryotes > Animals > other Protostomes > Mollusks)
The steps and any description are KEGG's general ones. This genome's genes are matched to them by orthology.
Class: Metabolism > Glycan biosynthesis and metabolism

N-glycan precursor biosynthesis (module M00055, complete in this genome)
Step 1: Dolichyl phosphate => N-Acetyl-D-glucosaminyldiphosphodolichol. UDP-N-acetyl-alpha-D-glucosamine + Dolichyl phosphate <=> UMP + N-Acetyl-D-glucosaminyldiphosphodolichol (R05969, EC 2.7.8.15). Catalysed by UDP-N-acetylglucosamine--dolichyl-phosphate N-acetylglucosaminephosphotransferase: 132741479.
Step 2: N-Acetyl-D-glucosaminyldiphosphodolichol => N,N'-Chitobiosyldiphosphodolichol. UDP-N-acetyl-D-glucosamine + N-Acetyl-D-glucosaminyldiphosphodolichol <=> UDP + N,N'-Chitobiosyldiphosphodolichol (R05970, EC 2.4.1.141). Catalysed by beta-1,4-N-acetylglucosaminyltransferase: 132727285; beta-1,4-N-acetylglucosaminyltransferase: 132714736.
Step 3: N,N'-Chitobiosyldiphosphodolichol => (GlcNAc)2 (Man)1 (PP-Dol)1. GDP-D-mannose + N,N'-Chitobiosyldiphosphodolichol <=> GDP + G00003 (R05972, EC 2.4.1.142). Catalysed by beta-1,4-mannosyltransferase: 132726255, 132741672.
Step 4: (GlcNAc)2 (Man)1 (PP-Dol)1 => (GlcNAc)2 (Man)2 (PP-Dol)1. GDP-D-mannose + G00003 <=> GDP + G00004 (R05973, EC 2.4.1.132). Catalysed by alpha-1,3/alpha-1,6-mannosyltransferase: 132734480.
Step 5: (GlcNAc)2 (Man)2 (PP-Dol)1 => (GlcNAc)2 (Man)3 (PP-Dol)1. GDP-D-mannose + G00004 <=> GDP + G00005 (R06238, EC 2.4.1.257). Catalysed by alpha-1,3/alpha-1,6-mannosyltransferase: 132734480.
Step 6: (GlcNAc)2 (Man)3 (PP-Dol)1 => (GlcNAc)2 (Man)4 (PP-Dol)1. G00005 + GDP-D-mannose <=> G10526 + GDP (R06127, EC 2.4.1.131). Catalysed by alpha-1,2-mannosyltransferase: 132717190.
Step 7: (GlcNAc)2 (Man)4 (PP-Dol)1 => (GlcNAc)2 (Man)5 (PP-Dol)1. G10526 + GDP-D-mannose <=> G00006 + GDP (R06128, EC 2.4.1.131). Catalysed by alpha-1,2-mannosyltransferase: 132717190.
Step 8: (GlcNAc)2 (Man)5 (PP-Dol)1 => (GlcNAc)2 (Man)6 (PP-Dol)1. Dolichyl phosphate D-mannose + G00006 <=> Dolichyl phosphate + G10595 (R06258, EC 2.4.1.258). Catalysed by alpha-1,3-mannosyltransferase: 132716058, 132757332.
Step 9: (GlcNAc)2 (Man)6 (PP-Dol)1 => (GlcNAc)2 (Man)7 (PP-Dol)1. Dolichyl phosphate D-mannose + G10595 <=> Dolichyl phosphate + G10596 (R06259, EC 2.4.1.259). Catalysed by alpha-1,2-mannosyltransferase: 132758707.
Step 10: (GlcNAc)2 (Man)7 (PP-Dol)1 => (GlcNAc)2 (Man)8 (PP-Dol)1. Dolichyl phosphate D-mannose + G10596 <=> Dolichyl phosphate + G10597 (R06260, EC 2.4.1.260). Catalysed by alpha-1,6-mannosyltransferase: 132726907.
Step 11: (GlcNAc)2 (Man)8 (PP-Dol)1 => (GlcNAc)2 (Man)9 (PP-Dol)1. Dolichyl phosphate D-mannose + G10597 <=> Dolichyl phosphate + G00007 (R06261, EC 2.4.1.261). Catalysed by alpha-1,2-mannosyltransferase: 132758707.
Step 12: From the substrate of step 1: Dolichyl phosphate => Dolichyl beta-D-glucosyl phosphate. UDP-glucose + Dolichyl phosphate <=> UDP + Dolichyl beta-D-glucosyl phosphate (R01005, EC 2.4.1.117). Catalysed by dolichyl-phosphate beta-glucosyltransferase: 132754409.
Step 13: Dolichyl beta-D-glucosyl phosphate + (GlcNAc)2 (Man)9 (PP-Dol)1 => (Glc)1 (GlcNAc)2 (Man)9 (PP-Dol)1. Dolichyl D-glucosyl phosphate + G00007 <=> Dolichyl phosphate + G10598 (R06262, EC 2.4.1.267). Catalysed by alpha-1,3-glucosyltransferase: 132716540.
Step 14: (Glc)1 (GlcNAc)2 (Man)9 (PP-Dol)1 => (Glc)2 (GlcNAc)2 (Man)9 (PP-Dol)1. Dolichyl D-glucosyl phosphate + G10598 <=> Dolichyl phosphate + G10599 (R06263, EC 2.4.1.265). Catalysed by alpha-1,3-glucosyltransferase: 132712870, 132737177.
Step 15: (Glc)2 (GlcNAc)2 (Man)9 (PP-Dol)1 => (Glc)3 (GlcNAc)2 (Man)9 (PP-Dol)1. Dolichyl D-glucosyl phosphate + G10599 <=> Dolichyl phosphate + G00008 (R06264, EC 2.4.1.256). Catalysed by alpha-1,2-glucosyltransferase: 132752071, 132753510.

N-glycan precursor trimming (module M00073, complete in this genome)
Step 1: (Glc)3 (GlcNAc)2 (Man)9 (Asn)1 => (Glc)2 (GlcNAc)2 (Man)9 (Asn)1. H2O + G00009 <=> beta-D-Glucose + G00171 (R05979, EC 3.2.1.106). Catalysed by mannosyl-oligosaccharide glucosidase: 132755482.
Step 2: (Glc)2 (GlcNAc)2 (Man)9 (Asn)1 => (Glc)1 (GlcNAc)2 (Man)9 (Asn)1. H2O + G00171 <=> D-Glucose + G00010 (R05980, EC 3.2.1.207). Catalysed by mannosyl-oligosaccharide alpha-1,3-glucosidase: 132717582.
Step 3: (Glc)1 (GlcNAc)2 (Man)9 (Asn)1 => (GlcNAc)2 (Man)9 (Asn)1. H2O + G00010 <=> D-Glucose + G00011 (R05981, EC 3.2.1.207). Catalysed by mannosyl-oligosaccharide alpha-1,3-glucosidase: 132717582.
Step 4: (GlcNAc)2 (Man)9 (Asn)1 => (GlcNAc)2 (Man)8 (Asn)1. H2O + G00011 <=> D-Mannose + G10694 (R06722, EC 3.2.1.209). Catalysed by endoplasmic reticulum Man9GlcNAc2 1,2-alpha-mannosidase: 132749953.
Step 5: (GlcNAc)2 (Man)8 (Asn)1 => (GlcNAc)2 (Man)5 (Asn)1. G10694 + 3 H2O <=> G00012 + 3 D-Mannose (R12479, EC 3.2.1.113). Catalysed by mannosyl-oligosaccharide alpha-1,2-mannosidase: 132730898.

N-glycan biosynthesis, complex type (module M00075, partly present)
Step 1: (GlcNAc)3 (Man)5 (Asn)1 => (GlcNAc)3 (Man)3 (Asn)1. G00013 + 2 H2O <=> G00014 + 2 alpha-D-Mannose (R05984, EC 3.2.1.114). Catalysed by alpha-mannosidase II: 132715898, 132727022, 132728908, 132735624, 132742306, 132742637, 132742860, 132748309, 132749472, 132750378, 132759591.
Step 2: (GlcNAc)3 (Man)3 (Asn)1 => (GlcNAc)4 (Man)3 (Asn)1. UDP-N-acetyl-D-glucosamine + G00014 <=> UDP + G00015 (R05985, EC 2.4.1.143). Catalysed by alpha-1,6-mannosyl-glycoprotein beta-1,2-N-acetylglucosaminyltransferase: 132738680.
Step 3: (GlcNAc)4 (Man)3 (Asn)1 => (GlcNAc)5 (Man)3 (Asn)1. Reaction R05986. No gene is listed for this step.
Step 4: From the product of step 2: (GlcNAc)4 (Man)3 (Asn)1 => (GlcNAc)5 (Man)3 (Asn)1. UDP-N-acetyl-D-glucosamine + G00015 <=> UDP + G00020 (R05987, EC 2.4.1.145). Catalysed by alpha-1,3-mannosylglycoprotein beta-1,4-N-acetylglucosaminyltransferase A/B: 132739622.
Step 5: (GlcNAc)5 (Man)3 (Asn)1 => (GlcNAc)6 (Man)3 (Asn)1. UDP-N-acetyl-D-glucosamine + G00020 <=> UDP + G00021 (R05991, EC 2.4.1.155). Catalysed by alpha-1,3(6)-mannosylglycoprotein beta-1,6-N-acetyl-glucosaminyltransferase: 132752966.
Step 6: (GlcNAc)6 (Man)3 (Asn)1 => (GlcNAc)7 (Man)3 (Asn)1. UDP-N-acetyl-D-glucosamine + G00021 <=> UDP + G00022 (R05992, EC 2.4.1.201). Catalysed by alpha-1,3-mannosylglycoprotein beta-1,4-N-acetylglucosaminyltransferase C: 132725595.
Step 7: From the product of step 2: (GlcNAc)4 (Man)3 (Asn)1 => Core fucose. GDP-L-fucose + G00015 <=> GDP + Core fucose (R05988, EC 2.4.1.68). Catalysed by glycoprotein 6-alpha-L-fucosyltransferase: 132721998, 132722285, 132730603, 132735159, 132737266, 132740792, 132749934, 132758759, 132759156.
Step 8: Core fucose => (Gal)2 (GlcNAc)4 (LFuc)1 (Man)3 (Asn)1. 2 UDP-D-galactose + Core fucose <=> 2 UDP + G00017 (R05989, EC 2.4.1.38). Catalysed by beta-1,4-galactosyltransferase 1: 132713197, 132719020; beta-1,4-galactosyltransferase 2: 132731524; beta-1,4-galactosyltransferase 3: 132725497, 132735778, 132754194.
Step 9: (Gal)2 (GlcNAc)4 (LFuc)1 (Man)3 (Asn)1 => DS 3. Reaction R05990. No gene is listed for this step.

Further reactions
(Glc)3 (GlcNAc)2 (Man)9 (PP-Dol)1 + Protein asparagine => Dolichyl diphosphate + (Glc)3 (GlcNAc)2 (Man)9 (Asn)1. Protein asparagine + G00008 <=> Dolichyl diphosphate + G00009 (R05976, EC 2.4.99.18). Catalysed by dolichyl-diphosphooligosaccharide---protein glycosyltransferase: 132713596, 132720093; dolichyl-diphosphooligosaccharide---protein glycosyltransferase subunit 1 (ribophorin I): 132741393, 132743326; dolichyl-diphosphooligosaccharide---protein glycosyltransferase subunit 2 (ribophorin II): 132723460, 132747381; dolichyl-diphosphooligosaccharide---protein glycosyltransferase subunit DDOST/WBP1: 132723073; dolichyl-diphosphooligosaccharide---protein glycosyltransferase subunit MAGT1/TUSC3: 132759077; oligosaccharyltransferase complex subunit OSTC: 132716950, 132752418; dolichyl-diphosphooligosaccharide--protein glycosyltransferase subunit KCP2: 132730409.
GDP-mannose + Dolichyl phosphate => Dolichyl phosphate D-mannose. GDP-mannose + Dolichyl phosphate <=> GDP + Dolichyl phosphate D-mannose (R01009, EC 2.4.1.83). Catalysed by dolichol-phosphate mannosyltransferase: 132732831; dolichol-phosphate mannosyltransferase subunit 3: 132718347.
(GlcNAc)2 (Man)5 (Asn)1 => (GlcNAc)3 (Man)5 (Asn)1. UDP-N-acetyl-D-glucosamine + G00012 <=> UDP + G00013 (R05983, EC 2.4.1.101). Catalysed by alpha-1,3-mannosyl-glycoprotein beta-1,2-N-acetylglucosaminyltransferase: 132732951.
Dolichyl diphosphate => Dolichyl phosphate. Dolichyl diphosphate + H2O <=> Dolichyl phosphate + Orthophosphate (R01004, EC 3.6.1.43). Catalysed by dolichyldiphosphatase: 132719394, 132744709.
Polyprenol => Dolichol. Dolichol + NADP+ <=> Polyprenol + NADPH + H+ (R12299, EC 1.3.1.94). Catalysed by 3-oxo-5-alpha-steroid 4-dehydrogenase 3 / polyprenol reductase: 132733554, 132750458, 132759076.
Polyprenol => ditrans,polycis-Polyprenal. Polyprenol + NAD+ <=> ditrans,polycis-Polyprenal + NADH + H+ (R13402, EC 1.1.1.441). Catalysed by polyprenol dehydrogenase [NAD(P)H]: 132732873.
ditrans,polycis-Polyprenal => Dolichal. Dolichal + NADP+ <=> ditrans,polycis-Polyprenal + NADPH + H+ (R13444, EC 1.3.1.94). Catalysed by 3-oxo-5-alpha-steroid 4-dehydrogenase 3 / polyprenol reductase: 132733554, 132750458, 132759076.
Dolichal => Dolichol. Dolichol + NADP+ <=> Dolichal + NADPH + H+ (R13403, EC 1.1.1.441). Catalysed by polyprenol dehydrogenase [NAD(P)H]: 132732873.

Interactions and regulation (reference wiring, genes placed by orthology)
132749953 [MAN1B] is linked to 132730898 [MAN1A_C] (relation type not given).
132730898 [MAN1A_C] is linked to 132732951 [MGAT1] (relation type not given).

Modules complete in this genome
N-glycan precursor biosynthesis (M00055)
N-glycan precursor trimming (M00073)
